A KEGG organism pathway
Organism: Pantoea eucrina (Prokaryotes > Bacteria > Enterobacteria > Pantoea)
The steps and any description are KEGG's general ones. This genome's genes are matched to them by orthology.

Genes
  LAC65_08640: DNA polymerase III subunit theta [K02345; EC 2.7.7.7]
  LAC65_16650: DNA polymerase III subunit theta [K02345; EC 2.7.7.7]
  dnaQ (LAC65_03100): DNA polymerase III subunit epsilon [K02342; EC 2.7.7.7]
  LAC65_09605: 3'-5' exonuclease [K02342; EC 2.7.7.7]
  dnaE (LAC65_02965): DNA polymerase III subunit alpha [K02337; EC 2.7.7.7]
  dnaX (LAC65_04000): DNA polymerase III subunit gamma/tau [K02343; EC 2.7.7.7]
  holB (LAC65_06165): DNA polymerase III subunit delta' [K02341; EC 2.7.7.7]
  holA (LAC65_04355): DNA polymerase III subunit delta [K02340; EC 2.7.7.7]
  LAC65_02220: DNA polymerase III subunit psi [K02344; EC 2.7.7.7]
  LAC65_01870: DNA polymerase III subunit chi [K02339; EC 2.7.7.7]
  dnaN (LAC65_00010): DNA polymerase III subunit beta [K02338; EC 2.7.7.7]
  dnaB (LAC65_01175): replicative DNA helicase [K02314; EC 5.6.2.3]
  dnaG (LAC65_13625): DNA primase [K02316; EC 2.7.7.101]
  LAC65_01215: single-stranded DNA-binding protein [K03111]
  ssb (LAC65_11220): single-stranded DNA-binding protein [K03111]
  rnhA (LAC65_03095): ribonuclease HI [K03469; EC 3.1.26.4]
  rnhB (LAC65_02960): ribonuclease HII [K03470; EC 3.1.26.4]
  polA (LAC65_15840): DNA polymerase I [K02335; EC 2.7.7.7]
  ligA (LAC65_11480): NAD-dependent DNA ligase LigA [K01972; EC 6.5.1.2]

This pathway is DNA replication - Pantoea eucrina.
KEGG pathway per03030
Class: Genetic Information Processing > Replication and repair
